Acetoin degradation in Kribbella albertanoniae

Class: Ketone degradation. Proteins placed by automatic annotation (unreviewed entries).

Other members. Genes: E1261_37865 (A0A4R4P3V5)
